Organism: Clostridium chromiireducens. Proteins placed by automatic annotation (unreviewed entries).

Sub-pathway: glycine from L-serine
Step 1 of 1: glycine hydroxymethyltransferase (EC 2.1.2.1). Genes: glyA (CLCHR_41700, A0A1V4IDI4)
  (6R)-5,10-methylene-5,6,7,8-tetrahydrofolate + glycine + H2O = (6S)-5,6,7,8-tetrahydrofolate + L-serine [RHEA:15481]

Pathway: glycine biosynthesis (amino-acid biosynthesis) in Clostridium chromiireducens.
